A KEGG organism pathway
Organism: Cyanistes caeruleus (blue tit) (Eukaryotes > Animals > Birds > Passeriformes)
Genes are placed on KEGG's reference pathway by orthology. The organism may not use every step.

Interactions and regulation (reference wiring, genes placed by orthology)
* Key: -> activation, -| inhibition, => induced expression, =| repressed expression, --- binding, -+- dissociation, ..> indirect effect, -/- lost interaction, ... state change.
* TGFB1/TGFB2/TGFB3 -> TGFBR1/TGFBR2/111932269 [TGFBR2]
* TGFBR1/TGFBR2/111932269 [TGFBR2] -> SMAD2/SMAD3
* CDK6 --- CCND1/CCND2/CCND3
* the complex of CDK6 + CCND1/CCND2/CCND3 -| RB1/RBL1/RBL2 (phosphorylation)
* RB1/RBL1/RBL2 -| E2F1 group (E2F1, E2F2, E2F3, E2F5, E2F4)
* E2F1 group => MYBL2; FOXM1
* MYBL2 --- LIN9 group (LIN9, LIN37, LIN52, LIN54, RBBP4)
* FOXM1 --- LIN9 group
* PIK3CA group (PIK3CA, PIK3CB, PIK3CD, PIK3R3, PIK3R2, PIK3R1) -| FOXO1/FOXO3 (indirect effect)
* FOXO1/FOXO3 --- SMAD2/SMAD3
* 111922139 [MHC1] group (111922139 [MHC1], 111922477 [MHC1], 111942470 [MHC1], 111944825 [MHC1], 111945032 [MHC1], 111945197 [MHC1]) => CDKN1A (indirect effect)
* CDKN1A -| CCNE2/CCNE1
* CCNE2/CCNE1 -| RB1/RBL1/RBL2 (phosphorylation)
* SIRT1 -| FOXO3
* FOXO3 => CDKN1A
* CDKN1A -| CCNA1/CCNA2/111941893 [CCNA]; CCNE2/CCNE1; the complex of CDK6 + CCND1/CCND2/CCND3
* the complex of CDK6 + CCND1/CCND2/CCND3 -| RB1/RBL1/RBL2 (phosphorylation)
* CCNE2/CCNE1 -| RB1/RBL1/RBL2 (phosphorylation)
* CCNA1/CCNA2/111941893 [CCNA] -> MYBL2 (phosphorylation)
* PTEN -| Phosphatidylinositol-3,4,5-trisphosphate
* Phosphatidylinositol-3,4,5-trisphosphate -> AKT3/AKT1/111922589 [AKT]
* AKT3/AKT1/111922589 [AKT] -| FOXO3; TSC1/TSC2 (phosphorylation)
* TSC1/TSC2 -| RHEB
* RHEB -> MTOR
* the complex of SMAD2/SMAD3 + FOXO1/FOXO3 => CDKN1A
* KRAS group (KRAS, NRAS, RRAS2, MRAS, HRAS) -> PIK3CA group; RASSF5; RAF1
* KRAS group -> Hydroxyl radical/Hydrogen peroxide
* PIK3CA group -> Phosphatidylinositol-3,4,5-trisphosphate
* RASSF5 -> HIPK3 group (HIPK3, HIPK2, HIPK4, HIPK1); PPP1CB/PPP1CC
* PPP1CB/PPP1CC -> RB1/RBL1/RBL2 (dephosphorylation)
* RAF1 -> MAP2K1/MAP2K2 (phosphorylation)
* MAP2K1/MAP2K2 -> MAPK1 (phosphorylation)
* MAPK1 -> ETS1; MAPK11 group (MAPK11, MAPK12, MAPK13, MAPK14) (phosphorylation)
* Hydroxyl radical/Hydrogen peroxide -> MAP2K3/MAP2K6
* MAP2K3/MAP2K6 -> MAPK11 group (phosphorylation)
* the complex of RASSF5 + BTRC/FBXW11 -| MDM2
* the complex of MRE11 + RAD50 + NBN --- RAD50
* the complex of MRE11 + RAD50 + NBN -> ATM (phosphorylation)
* ATM -| SQSTM1
* ATM -> CHEK2 (phosphorylation)
* SQSTM1 -| GATA4/111927487 [GATA4]
* GATA4/111927487 [GATA4] => TRAF3IP2
* TRAF3IP2 -> NFKB1 (indirect effect)
* the complex of RAD9A/RAD9B + RAD1 + HUS1 --- RAD1
* the complex of RAD9A/RAD9B + RAD1 + HUS1 -> ATR (phosphorylation)
* ATR -> CHEK1 (phosphorylation)
* ATR -| SQSTM1
* CHEK1 -| CDC25A (phosphorylation)
* CDC25A -> the complex of CDK1 + CCNB2/CCNB3; CCNE2/CCNE1; the complex of CDK6 + CCND1/CCND2/CCND3
* CCNE2/CCNE1 -| RB1/RBL1/RBL2 (phosphorylation)
* the complex of CDK6 + CCND1/CCND2/CCND3 -| RB1/RBL1/RBL2 (phosphorylation)
* GADD45G -| the complex of CDK1 + CCNB2/CCNB3
* CDK1 --- CCNB2/CCNB3
* Sirolimus -| MTOR
* MAPKAPK2 -| ZFP36L1 (phosphorylation)
* Calcium cation -> CALM2 group (CALM2, CALM1, CALML4, 111923171 [CALM]); CAPN11/CAPN2
* CALM2 group -> PPP3CA group (PPP3CA, PPP3CB, PPP3CC, PPP3R1)
* PPP3CA group -> NFATC2/NFATC3/111923921 [NFATC1] (dephosphorylation)
* SLC25A4/SLC25A5/SLC25A6 --- the complex of SLC25A4/SLC25A5/SLC25A6 + VDAC1/VDAC2/VDAC3 + PPID

Genes
* 111922139: class I histocompatibility antigen, F10 alpha chain-like [K06751]
* E2F5 (111922308): transcription factor E2F5 [K04682]
* 111922477: class I histocompatibility antigen, F10 alpha chain-like [K06751]
* 111922589: RAC-beta serine/threonine-protein kinase-like isoform X1 [K04456; EC 2.7.11.1]
* CCNA1 (111922851): cyclin-A1 [K06627]
* MAPK11 (111922987): mitogen-activated protein kinase 11 [K04441; EC 2.7.11.24]
* MAPK12 (111923053): mitogen-activated protein kinase 12 [K04441; EC 2.7.11.24]
* 111923171: calmodulin, striated muscle [K02183]
* TGFBR2 (111923501): TGF-beta receptor type-2 [K04388; EC 2.7.11.30]
* HUS1 (111923693): checkpoint protein HUS1 isoform X1 [K10903]
* IGFBP3 (111923695): insulin-like growth factor-binding protein 3 [K10138]
* TGFBR1 (111923709): TGF-beta receptor type-1 isoform X1 [K04674; EC 2.7.11.30]
* E2F3 (111923737): transcription factor E2F3 isoform X1 [K06620]
* 111923921: nuclear factor of activated T-cells, cytoplasmic 1-like [K04446]
* ATM (111924074): serine-protein kinase ATM isoform X1 [K04728; EC 2.7.11.1]
* CDK6 (111924218): cyclin-dependent kinase 6 isoform X1 [K02091; EC 2.7.11.22]
* IL6 (111924309): interleukin-6 [K05405]
* CCNE2 (111924530): G1/S-specific cyclin-E2 isoform X1 [K06626]
* MRE11 (111924551): double-strand break repair protein MRE11 isoform X1 [K10865]
* NBN (111924564): nibrin [K10867]
* MYC (111925128): myc proto-oncogene protein [K04377]
* RHEB (111925444): GTP-binding protein Rheb [K07208]
* CDC25A (111925581): M-phase inducer phosphatase 1 isoform X1 [K06645; EC 3.1.3.48]
* FOXM1 (111925972): forkhead box protein M1 isoform X1 [K09406]
* TGFB2 (111926211): transforming growth factor beta-2 [K13376]
* CAPN2 (111926249): calpain-2 catalytic subunit isoform X1 [K03853; EC 3.4.22.53]
* LIN9 (111926272): protein lin-9 homolog [K21773]
* PPP3R1 (111926640): calcineurin subunit B type 1 [K06268]
* FOXO3 (111927133): forkhead box protein O3 [K09408]
* TRAF3IP2 (111927156): adapter protein CIKS isoform X1 [K21124]
* 111927487: transcription factor GATA-4-like [K09183]
* GATA4 (111927488): transcription factor GATA-4 [K09183]
* CAPN11 (111927556): calpain-11 [K01367; EC 3.4.22.52]
* AKT3 (111927570): RAC-gamma serine/threonine-protein kinase [K04456; EC 2.7.11.1]
* PPP1CB (111927633): serine/threonine-protein phosphatase PP1-beta catalytic subunit isoform X1 [K06269; EC 3.1.3.16]
* CALM2 (111927637): calmodulin [K02183]
* NFKB1 (111927739): nuclear factor NF-kappa-B p105 subunit isoform X1 [K02580]
* PPID (111927868): peptidyl-prolyl cis-trans isomerase D [K05864; EC 5.2.1.8]
* PPP3CA (111928326): serine/threonine-protein phosphatase 2B catalytic subunit alpha isoform [K04348; EC 3.1.3.16]
* SLC25A4 (111928433): ADP/ATP translocase 1 [K05863]
* LIN54 (111928816): protein lin-54 homolog isoform X1 [K21776]
* CCNA2 (111929038): cyclin-A2 isoform X1 [K06627]
* CCNB3 (111929290): G2/mitotic-specific cyclin-B3-like isoform X1 [K21771]
* 111929439: interleukin-8-like [K10030]
* 111929465: interleukin-8-like [K10030]
* 111929466: interleukin-8 [K10030]
* LIN52 (111929574): protein lin-52 homolog [K21775]
* AKT1 (111929760): RAC-alpha serine/threonine-protein kinase [K04456; EC 2.7.11.1]
* CALM1 (111929893): calmodulin-1 [K02183]
* TGFB3 (111929961): transforming growth factor beta-3 [K13377]
* ITPR2 (111930014): inositol 1,4,5-trisphosphate receptor type 2 [K04959]
* CCND2 (111930045): G1/S-specific cyclin-D2 [K10151]
* ZFP36L1 (111930282): mRNA decay activator protein ZFP36L1 [K18753]
* HIPK3 (111930464): homeodomain-interacting protein kinase 3 isoform X1 [K08826; EC 2.7.11.1]
* RRAS2 (111930555): ras-related protein R-Ras2 [K07830]
* CCND1 (111930656): G1/S-specific cyclin-D1 [K04503]
* HRAS (111930717): GTPase HRas [K02833]
* VDAC2 (111931054): voltage-dependent anion-selective channel protein 2 [K15040]
* PPP3CB (111931085): serine/threonine-protein phosphatase 2B catalytic subunit beta isoform isoform X1 [K04348; EC 3.1.3.16]
* BTRC (111931254): F-box/WD repeat-containing protein 1A isoform X1 [K03362]
* MCU (111931455): calcium uniporter protein, mitochondrial isoform X1 [K20858]
* SIRT1 (111931513): NAD-dependent protein deacetylase sirtuin-1 isoform X1 [K11411; EC 2.3.1.286]
* CDK1 (111931551): cyclin-dependent kinase 1 isoform X1 [K02087; EC 2.7.11.22, 2.7.11.23]
* PTEN (111931632): phosphatidylinositol 3,4,5-trisphosphate 3-phosphatase and dual-specificity protein phosphatase PTEN [K01110; EC 3.1.3.16, 3.1.3.48, 3.1.3.67]
* MRAS (111932216): ras-related protein M-Ras isoform X1 [K07831]
* 111932269: TGF-beta receptor type-2-like isoform X1 [K04388; EC 2.7.11.30]
* MDM2 (111932718): E3 ubiquitin-protein ligase Mdm2 isoform X1 [K06643; EC 2.3.2.27]
* PIK3R3 (111933104): phosphatidylinositol 3-kinase regulatory subunit gamma [K02649]
* PIK3CA (111933356): phosphatidylinositol 4,5-bisphosphate 3-kinase catalytic subunit alpha isoform [K00922; EC 2.7.1.153]
* ATR (111933508): serine/threonine-protein kinase ATR isoform X1 [K06640; EC 2.7.11.1]
* PIK3CB (111933753): phosphatidylinositol 4,5-bisphosphate 3-kinase catalytic subunit beta isoform [K00922; EC 2.7.1.153]
* TRPM7 (111933879): transient receptor potential cation channel subfamily M member 7 [K04982; EC 2.7.11.1]
* SMAD3 (111933962): mothers against decapentaplegic homolog 3 [K23605]
* MAP2K1 (111933966): dual specificity mitogen-activated protein kinase kinase 1 [K04368; EC 2.7.12.2]
* CCNB2 (111934176): G2/mitotic-specific cyclin-B2 isoform X1 [K21770]
* RBL2 (111934599): LOW QUALITY PROTEIN: retinoblastoma-like protein 2 [K16332]
* CCNE1 (111934658): G1/S-specific cyclin-E1 [K06626]
* E2F4 (111934756): transcription factor E2F4 [K04682]
* NFATC3 (111934774): nuclear factor of activated T-cells, cytoplasmic 3 [K17333]
* ITPR1 (111934931): inositol 1,4,5-trisphosphate receptor type 1 isoform X1 [K04958]
* CACNA1D (111935128): voltage-dependent L-type calcium channel subunit alpha-1D isoform X1 [K04851]
* RAF1 (111935240): RAF proto-oncogene serine/threonine-protein kinase isoform X1 [K04366; EC 2.7.11.1]
* SQSTM1 (111935553): sequestosome-1 [K14381]
* VDAC1 (111935601): voltage-dependent anion-selective channel protein 1 [K05862]
* RAD50 (111935623): LOW QUALITY PROTEIN: DNA repair protein RAD50 [K10866; EC 3.6.-.-]
* FBXW11 (111935686): F-box/WD repeat-containing protein 11 isoform X1 [K03362]
* MAP2K3 (111936127): dual specificity mitogen-activated protein kinase kinase 3 [K04432; EC 2.7.12.2]
* TSC2 (111936184): tuberin isoform X1 [K07207]
* HIPK2 (111936332): homeodomain-interacting protein kinase 2 isoform X1 [K08826; EC 2.7.11.1]
* RAD9B (111936412): cell cycle checkpoint control protein RAD9B isoform X1 [K10995]
* CHEK2 (111936476): serine/threonine-protein kinase Chk2 isoform X1 [K06641; EC 2.7.11.1]
* MAPK1 (111936534): mitogen-activated protein kinase 1 [K04371; EC 2.7.11.24]
* PPP1CC (111936713): serine/threonine-protein phosphatase PP1-gamma catalytic subunit [K06269; EC 3.1.3.16]
* TRPV4 (111936724): transient receptor potential cation channel subfamily V member 4 [K04973]
* TSC1 (111937022): hamartin isoform X1 [K07206]
* MAP2K6 (111937452): dual specificity mitogen-activated protein kinase kinase 6 isoform X1 [K04433; EC 2.7.12.2]
* MYBL2 (111938272): myb-related protein B [K21769]
* RBL1 (111938353): retinoblastoma-like protein 1 isoform X1 [K04681]
* NFATC2 (111938436): nuclear factor of activated T-cells, cytoplasmic 2 [K17332]
* HIPK4 (111938578): homeodomain-interacting protein kinase 4 isoform X1 [K08826; EC 2.7.11.1]
* MTOR (111938583): LOW QUALITY PROTEIN: serine/threonine-protein kinase mTOR [K07203; EC 2.7.11.1]
* PIK3CD (111938683): phosphatidylinositol 4,5-bisphosphate 3-kinase catalytic subunit delta isoform isoform X1 [K00922; EC 2.7.1.153]
* PPP3CC (111938823): serine/threonine-protein phosphatase 2B catalytic subunit gamma isoform isoform X1 [K04348; EC 3.1.3.16]
* RB1 (111938847): retinoblastoma-associated protein isoform X1 [K06618]
* VDAC3 (111938867): voltage-dependent anion-selective channel protein 3 isoform X1 [K15041]
* RBBP4 (111938970): histone-binding protein RBBP4 [K10752]
* E2F2 (111939061): transcription factor E2F2-like [K09389]
* CHEK1 (111939252): serine/threonine-protein kinase Chk1 [K02216; EC 2.7.11.1]
* ETS1 (111939380): protein C-ets-1 [K02678]
* NRAS (111939625): GTPase NRas [K07828]
* MAPKAPK2 (111939739): MAP kinase-activated protein kinase 2 [K04443; EC 2.7.11.1]
* RASSF5 (111939790): ras association domain-containing protein 5 [K08015]
* MAPK13 (111939795): mitogen-activated protein kinase 13 [K04441; EC 2.7.11.24]
* MAPK14 (111939796): mitogen-activated protein kinase 14 isoform X1 [K04441; EC 2.7.11.24]
* ITPR3 (111939798): inositol 1,4,5-trisphosphate receptor type 3 [K04960]
* HIPK1 (111939850): homeodomain-interacting protein kinase 1 isoform X1 [K08826; EC 2.7.11.1]
* CCND3 (111939904): G1/S-specific cyclin-D3 [K10152]
* MAP2K2 (111940193): dual specificity mitogen-activated protein kinase kinase 2 [K04369; EC 2.7.12.2]
* PIK3R2 (111940405): phosphatidylinositol 3-kinase regulatory subunit beta [K02649]
* RAD1 (111940949): cell cycle checkpoint protein RAD1 [K02830; EC 3.1.11.2]
* SMAD2 (111941053): mothers against decapentaplegic homolog 2 isoform X1 [K04500]
* PIK3R1 (111941370): phosphatidylinositol 3-kinase regulatory subunit alpha isoform X1 [K02649]
* GADD45G (111941727): growth arrest and DNA damage-inducible protein GADD45 gamma [K04402]
* 111941893: cyclin-A1-like [K06627]
* LIN37 (111941945): protein lin-37 homolog isoform X1 [K21774]
* 111942470: class I histocompatibility antigen, F10 alpha chain-like [K06751]
* TGFB1 (111942551): transforming growth factor beta-1-like [K13375]
* CALML4 (111943688): calmodulin-like protein 4 [K02183]
* E2F1 (111943945): transcription factor E2F1 [K17454]
* FOXO1 (111944362): forkhead box protein O1 [K07201]
* SLC25A5 (111944386): ADP/ATP translocase 2 [K05863]
* MRE11 (111944419): double-strand break repair protein MRE11-like [K10865]
* SLC25A6 (111944525): ADP/ATP translocase 3 [K05863]
* RAD9A (111944533): cell cycle checkpoint control protein RAD9A [K10994; EC 3.1.11.2]
* CDKN1A (111944648): cyclin-dependent kinase inhibitor 1 [K06625]
* 111944825: class I histocompatibility antigen, F10 alpha chain-like [K06751]
* 111945032: class I histocompatibility antigen, F10 alpha chain-like isoform X1 [K06751]
* 111945197: class I histocompatibility antigen, F10 alpha chain-like [K06751]
* KRAS (111945773): GTPase KRas isoform X1 [K07827]

Compounds on the reference map, across all species
Hydrogen peroxide; Calcium cation; Phosphatidylinositol-3,4,5-trisphosphate; Sirolimus; Hydroxyl radical

This pathway is Cellular senescence - Cyanistes caeruleus (blue tit).
KEGG pathway ccae04218
Class: Cellular Processes > Cell growth and death

Cellular senescence is a state of irreversible cellular arrest and can be triggered by a number of factors, such as telomere shortening, oncogene activation, irradiation, DNA damage and oxidative stress. It is characterized by enlarged flattened morphology, senescence-associated beta-galactosidase (SA-b-gal) activity, secretion of inflammatory cytokines, growth factors and matrix metalloproteinases, as part of the senescence-associated secretory phenotype (SASP). Cellular senescence is functionally associated with many biological processes including aging, tumor suppression, placental biology, embryonic development, and wound healing.

Related pathways
* Calcium signaling pathway; FoxO signaling pathway; Cell cycle; p53 signaling pathway; mTOR signaling pathway
